Carotenoid biosynthesis - Ochrobactrum sp. MT180101
KEGG pathway ocr00906
Organism: Ochrobactrum sp. MT180101 (Prokaryotes > Bacteria > Alphaproteobacteria > Ochrobactrum)
Genes are placed on KEGG's reference pathway by orthology. The organism may not use every step.
Class: Metabolism > Metabolism of terpenoids and polyketides

Reactions
- Geranylgeranyl diphosphate => Prephytoene diphosphate. 2 Geranylgeranyl diphosphate <=> Diphosphate + Prephytoene diphosphate (R02065, EC 2.5.1.32). Catalysed by 15-cis-phytoene synthase: HGK82_04470.
- Prephytoene diphosphate => 15-cis-Phytoene. Prephytoene diphosphate <=> Diphosphate + 15-cis-Phytoene (R04218, EC 2.5.1.32). Catalysed by 15-cis-phytoene synthase: HGK82_04470.
- Prephytoene diphosphate => 15-cis-Phytoene. Prephytoene diphosphate <=> all-trans-Phytoene + Diphosphate (R07270, EC 2.5.1.32). Catalysed by 15-cis-phytoene synthase: HGK82_04470.

Compounds on the reference map, across all species
Geranylgeranyl diphosphate; trans,trans-Farnesyl diphosphate; beta-Carotene; Prephytoene diphosphate; Presqualene diphosphate; all-trans-Phytoene; all-trans-Phytofluene; 15-cis-Phytoene; all-trans-zeta-Carotene; all-trans-Neurosporene; Lycopene; alpha-Carotene; beta-Zeacarotene; gamma-Carotene; Abscisate; Zeaxanthin; Antheraxanthin; Astaxanthin; Canthaxanthin; Capsanthin; Capsorubin; delta-Carotene; Zeinoxanthin; beta-Cryptoxanthin; Echinenone; Lutein; Neoxanthin; Neurosporaxanthin; Torulene; Violaxanthin; Strigol; Phaseic acid; 9'-cis-Neoxanthin; 9-cis-Violaxanthin; Xanthoxin; Xanthoxic acid; Abscisic aldehyde; Abscisic alcohol; 8'-Hydroxyabscisate; 9,9'-dicis-zeta-Carotene; 7,9,7',9'-tetracis-Lycopene; 1'-Hydroxy-gamma-carotene; 1'-Hydroxytorulene; 1'-Hydroxy-gamma-carotene glucoside; 1'-Hydroxy-gamma-carotene glucoside ester; 3,4-Dehydrolycopene; 3,4-Dehydrorhodopin; Anhydrorhodovibrin; Rhodovibrin; Hydroxyspirilloxanthin; Spirilloxanthin; 2-Ketospirilloxanthin; 2,2'-Diketospirilloxanthin; 3,4-Dihydroanhydrorhodovibrin; 3',4'-Dihydrorhodovibrin; 3,4,3',4'-Tetrahydrospirilloxanthin; Chloroxanthin; 3,4-Dihydrospheroidene; Demethylspheroidene; Spheroidene; Hydroxyspheroidene; Spheroidenone; Hydroxyspheroidenone; Chlorobactene; Hydroxychlorobactene; Hydroxychlorobactene glucoside; Hydroxychlorobactene glucoside ester; (2'S)-Deoxymyxol 2'-(2,4-di-O-methyl-alpha-L-fucoside); (3R,2'S)-Myxol 2'-(2,4-di-O-methyl-alpha-L-fucoside); (2'S)-Deoxymyxol 2'-alpha-L-fucoside; (3R,2'S)-Myxol 2'-alpha-L-fucoside; (3S,2'S)-4-Ketomyxol 2'-alpha-L-fucoside; Isorenieratene; 3'-Hydroxyechinenone; 3-Hydroxyechinenone; Phoenicoxanthin; Adonixanthin; Zeaxanthin diglucoside; Abscisic acid glucose ester; Dihydrophaseic acid; alpha-Cryptoxanthin; Thermocryptoxanthin; Thermozeaxanthin; Thermobiszeaxanthin; 4,4'-Diapophytoene; 4,4'-Diaponeurosporene; 4,4'-Diaponeurosporenic acid; Glucosyl-4,4'-diaponeurosporenoate; Staphyloxanthin; Rhodopinal; Rhodopinal glucoside; (2S,2'S)-Oscillol; (2S,2'S)-Oscillol 2,2'-di(alpha-L-fucoside); epsilon-Carotene; R.g.-Keto I; R.g.-Keto III; Thiothece-474; Okenone; Caloxanthin; Nostoxanthin; 7,8-Dihydro-beta-carotene; beta-Isorenieratene; Astaxanthin diester; Strigolactone ABC-rings; 5-Deoxystrigol; 7,9,9'-tricis-Neurosporene; 9,15,9'-tricis-zeta-Carotene; 15,9'-dicis-Phytofluene; 1-Hydroxy-1,2-dihydrolycopene; 4,4'-Diapolycopene; 4,4'-Diapolycopenedial; 4'-Apo-beta,psi-caroten-4'-al; 9-cis-beta-Carotene; 9-cis-10'-Apo-beta-carotenal; Carlactone; 4,4'-Diapolycopene-4,4'-dioate; Dihydroisopentenyldehydrorhodopin; Isopentenyldehydrorhodopin; Dihydrobisanhydrobacterioruberin; 1'-Hydroxy-1',2'-dihydro-beta,psi-caroten-4'-one; Bisanhydrobacterioruberin; Monoanhydrobacterioruberin; Bacterioruberin

Related pathways
- Terpenoid backbone biosynthesis
